One subsystem of SRR22360838_bin.6 (ParkinsonLab/Chicken_microbiome), a genome-scale metabolic model of Candidatus Ureaplasma intestinipullorum: 3 reactions and 2 genes.
The model file names no subsystems; reactions are grouped by the subsystem or pathway that their identifiers have in BiGG, VMH, KEGG or MetaCyc, so a group may be only a fragment of its pathway.

1. Formate:tetrahydrofolate ligase (ADP-forming), EC 6.3.4.3
   ATP + Formate + Tetrahydrofolate → Phosphate + ADP + 10-Formyltetrahydrofolate  (cytosol)
   Genes: k141_2637_2629_4131

2. 5,10-Methenyltetrahydrofolate 5-hydrolase(decyclizing), EC 3.5.4.9
   H2O + 5-10-Methenyltetrahydrofolate ⇌ H+ + 10-Formyltetrahydrofolate  (cytosol)
   Genes: k141_15521_57656_58468

3. 5,10-methylenetetrahydrofolate:NADP+ oxidoreductase, EC 1.5.1.5
   NADP + 5-10-Methylenetetrahydrofolate ⇌ NADPH + 5-10-Methenyltetrahydrofolate  (cytosol)
   Genes: k141_15521_57656_58468

Subsystem: folate transformations I